AMP biosynthesis via de novo pathway in Ascosphaera apis ARSEF 7405

Class: Purine metabolism. Proteins placed by automatic annotation (unreviewed entries).

Sub-pathway: AMP from IMP
Step 1 of 2: adenylosuccinate synthase (EC 6.3.4.4). Genes: AAP_04125 (A0A167X8T4)
  IMP + L-aspartate + GTP = N(6)-(1,2-dicarboxyethyl)-AMP + GDP + phosphate + 2 H(+) [RHEA:15753]
Step 2 of 2: adenylosuccinate lyase (EC 4.3.2.2). Genes: AAP_00256 (A0A168DQB1)
  N(6)-(1,2-dicarboxyethyl)-AMP = fumarate + AMP [RHEA:16853]
  (2S)-2-[5-amino-1-(5-phospho-beta-D-ribosyl)imidazole-4-carboxamido]succinate = 5-amino-1-(5-phospho-beta-D-ribosyl)imidazole-4-carboxamide + fumarate [RHEA:23920]
